Pentose phosphate pathway in Faecalicatena contorta

Class: Carbohydrate degradation. Proteins placed by automatic annotation (unreviewed entries).

Sub-pathway: D-glyceraldehyde 3-phosphate and beta-D-fructose 6-phosphate from D-ribose 5-phosphate and D-xylulose 5-phosphate (non-oxidative stage)
Step 2 of 3: transaldolase (EC 2.2.1.2). Genes: tal (SAMN05216529_104303, A0A316A053)
  D-sedoheptulose 7-phosphate + D-glyceraldehyde 3-phosphate = D-erythrose 4-phosphate + beta-D-fructose 6-phosphate [RHEA:17053]

Sub-pathway: D-ribulose 5-phosphate from D-glucose 6-phosphate (oxidative stage)
Step 1 of 3: glucose-6-phosphate dehydrogenase (NADP(+)) (EC 1.1.1.49); glucose-6-phosphate dehydrogenase [NAD(P)(+)] (EC 1.1.1.363). Genes: zwf (SAMN05216529_12141, A0A315ZRE1)
  D-glucose 6-phosphate + NADP(+) = 6-phospho-D-glucono-1,5-lactone + NADPH + H(+) [RHEA:15841]
Step 3 of 3: phosphogluconate dehydrogenase (NADP(+)-dependent, decarboxylating) (EC 1.1.1.44). Genes: SAMN05216529_12142 (A0A315ZNS5), SAMN05216529_106239 (A0A315ZY39)
  6-phospho-D-gluconate + NADP(+) = D-ribulose 5-phosphate + CO2 + NADPH [RHEA:10116]
